KBase model GCF_000970025.1: genome-scale metabolic model of Methanosarcina barkeri MS

The model has 779 reactions, 790 metabolites and 475 genes. Metabolites by compartment: cytosol 732, extracellular space 58.
The model file names no subsystems; reactions are grouped by the subsystem or pathway that their identifiers have in BiGG, VMH, KEGG or MetaCyc, so a group may be only a fragment of its pathway.

Subsystems (reactions, genes):
- Reactions with no subsystem: 155, 98
- Exchange and demand reactions: 60, 0
- Transport: 42, 47
- Purine metabolism: 38, 24
- Pyrimidine metabolism: 31, 21
- Porphyrin and chlorophyll metabolism: 30, 17
- Glycerophospholipid metabolism: 24, 4
- Phenylalanine, tyrosine and tryptophan biosynthesis: 19, 17
- Lipopolysaccharide biosynthesis: 18, 0
- Arginine and proline metabolism: 17, 13
- Glycolysis / Gluconeogenesis: 15, 19
- Fatty acid biosynthesis: 13, 5
- Cysteine and methionine metabolism: 12, 14
- Glycine, serine and threonine metabolism: 12, 14
- Histidine metabolism: 11, 10
- Nicotinate and nicotinamide metabolism: 11, 9
- Methane metabolism: 11, 25
- Ubiquinone and other terpenoid-quinone biosynthesis: 11, 4
- Pantothenate and CoA biosynthesis: 10, 6
- Terpenoid backbone biosynthesis: 10, 5
- Alanine, aspartate and glutamate metabolism: 10, 15
- Folate biosynthesis: 10, 4
- Lipopolysaccharide Biosynthesis / Recycling: 10, 0
- Riboflavin metabolism: 9, 5
- Valine, leucine and isoleucine biosynthesis: 9, 10
- Amino sugar and nucleotide sugar metabolism: 8, 9
- Inorganic Ion Transport and Metabolism: 7, 10
- Glyoxylate and dicarboxylate metabolism: 7, 5
- Streptomycin biosynthesis: 6, 8
- Oxidative Phosphorylation: 6, 4
- Thiamine metabolism: 6, 5
- One carbon pool by folate: 6, 3
- Transport, Inner Membrane: 6, 8
- Citrate cycle (TCA cycle): 6, 5
- Lysine biosynthesis: 6, 2
- Fructose and mannose metabolism: 5, 6
- Vitamin B6 metabolism: 5, 5
- Peptidoglycan biosynthesis: 5, 2
- Glycerolipid metabolism: 4, 6
- Pyruvate metabolism: 4, 4
- Pentose phosphate pathway: 4, 4
- Cofactor and Prosthetic Group Biosynthesis: 4, 4
- Inositol phosphate metabolism: 3, 4
- Fatty Acid Degradation: 3, 1
- Valine, leucine and isoleucine degradation: 3, 1
- Propanoate metabolism: 3, 3
- beta-Alanine metabolism: 3, 1
- D-Glutamine and D-glutamate metabolism: 3, 0
- Transport, extracellular: 2, 1
- Taurine and hypotaurine metabolism: 2, 2
- Transport, Vacuolar: 2, 2
- superpathway of chorismate metabolism: 2, 1
- Lysine degradation: 2, 1
- Nitrogen metabolism: 2, 8
- Galactose metabolism: 2, 5
- Glutathione metabolism: 2, 4
- adenosylcobalamin biosynthesis II (aerobic): 2, 1
- long-chain fatty acid activation: 2, 2
- Cell Envelope Biosynthesis: 2, 0
- Caffeine metabolism: 2, 0
- Lipid A-core biosynthesis (E. coli K-12): 2, 0
- D-Alanine metabolism: 2, 0
- (aminomethyl)phosphonate degradation: 1, 3
- Cysteine Metabolism: 1, 1
- Purine and Pyrimidine Biosynthesis: 1, 2
- Peptidoglycan Metabolism: 1, 2
- Synthesis and degradation of ketone bodies: 1, 1
- Pentose and glucuronate interconversions: 1, 1
- superoxide radicals degradation: 1, 1
- Oxidoreduction of electron transfer metabolites: 1, 9
- Starch and sucrose metabolism: 1, 2
- rubber biosynthesis: 1, 2
- Butanoate metabolism: 1, 2
- aerobic respiration I (cytochrome c): 1, 1
- Benzoate degradation: 1, 6
- Fatty acid elongation: 1, 1
- Tryptophan metabolism: 1, 1
- Central Metabolism: 1, 2
- Channel-type facilitator: 1, 4
- Nucleotide Metabolism: 1, 1
- arsenic detoxification (mammals): 1, 1
- Aminobenzoate degradation: 1, 2
- superpathway of histidine, purine, and pyrimidine biosynthesis: 1, 2
- pyruvate fermentation to ethanol II: 1, 1
- Alternate Carbon: 1, 1
- Fatty acid activation: 1, 2
- Phenylalanine metabolism: 1, 2
- L-leucine degradation I: 1, 0
- Carbon fixation in photosynthetic organisms: 1, 0
- superpathway of phospholipid biosynthesis I (bacteria): 1, 0
- Valine, leucine, and isoleucine metabolism: 1, 0
- Chloroalkane and chloroalkene degradation: 1, 0
- L-lysine biosynthesis I: 1, 0
- Threonine and Lysine Metabolism: 1, 0
- Toluene degradation: 1, 0
- Sulfur metabolism: 1, 0
- Teichoic acid biosynthesis: 1, 0
- Fatty Acid Metabolism: 1, 0
- L-isoleucine degradation I: 1, 0
- superpathway of (Kdo)2-lipid A biosynthesis: 1, 0
- Fatty acid synthesis: 1, 0
- heptadecane biosynthesis: 1, 0

Biomass reaction GramNegativeBiomass auto biomass: 35.5403 H2O + 40.1102 ATP + 0.00309647 NAD + 0.00309647 NADP + 0.00309647 CoA + 0.00309647 FAD + 0.00309647 Pyridoxal phosphate + 0.00309647 S-Adenosyl-L-methionine + 0.219088 L-Glutamate + 0.00309647 Heme + 0.00309647 Mn2+ + 0.50987 Glycine + 0.00309647 Zn2+ + 0.427934 L-Alanine + 0.135407 GTP + 0.285438 L-Lysine + 0.200831 L-Aspartate + 0.00309647 GSH + 0.00309647 Sulfate + 0.246697 L-Arginine + 0.0841036 CTP + 0.219088 L-Glutamine + 0.179456 L-Serine + 0.00309647 TPP + 0.00309647 Cu2+ + 0.127801 L-Methionine + 0.0908319 UTP + 0.00309647 Ca2+ + 0.0472019 L-Tryptophan + 0.154519 L-Phenylalanine + 0.120677 L-Tyrosine + 0.0761465 L-Cysteine + 0.00309647 Tetrahydrofolate + 0.00309647 Cl- + 0.375389 L-Leucine + 0.0194833 dATP + 0.00309647 Putrescine + 0.0792636 L-Histidine + 0.184355 L-Proline + 0.200831 L-Asparagine + 0.00309647 Co2+ + 0.352233 L-Valine + 0.211073 L-Threonine + 0.00309647 Calomide + 0.00309647 10-Formyltetrahydrofolate + 0.00309647 K+ + 0.00309647 Riboflavin + 0.0125616 dGTP + 0.00309647 Mg + 0.00309647 Spermidine + 0.241799 L-Isoleucine + 0.00309647 5-Methyltetrahydrofolate + 0.0125616 dCTP + 0.0194833 TTP + 0.00309647 Siroheme + 0.0250106 Bactoprenyl diphosphate + 0.00309647 Fe2+ + 0.00309647 fe3 + 0.00309647 ACP + 0.00309647 2-Demethylmenaquinone 8 + 0.0250106 core oligosaccharide lipid A + 0.00309647 Menaquinone 8 + 0.010648 phosphatidylethanolamine dioctadecanoyl + 0.010648 Phosphatidylglycerol dioctadecanoyl + 0.00309647 Ubiquinone-8 + 0.0250106 Peptidoglycan polymer (n subunits) + 0.010648 Diisoheptadecanoylphosphatidylethanolamine + 0.010648 Dianteisoheptadecanoylphosphatidylethanolamine + 0.010648 Diisoheptadecanoylphosphatidylglycerol + 0.010648 Dianteisoheptadecanoylphosphatidylglycerol + 0.010648 Stearoylcardiolipin (B. subtilis) + 0.010648 Isoheptadecanoylcardiolipin (B. subtilis) + 0.010648 Anteisoheptadecanoylcardiolipin (B. subtilis) + Protein biosynthesis + DNA replication + RNA transcription => 40 ADP + 39.9969 Phosphate + 0.484608 PPi + 40 H+ + 0.00309647 Dimethylbenzimidazole + 0.00309647 Cobinamide + Biomass + 0.00309647 apo-ACP + 0.0250106 Peptidoglycan polymer (n-1 subunits)